Organism: Leucothrix arctica. Proteins placed by automatic annotation (unreviewed entries).

Sub-pathway: L-serine from 3-phospho-D-glycerate
Step 1 of 3: phosphoglycerate dehydrogenase (EC 1.1.1.95); 2-oxoglutarate reductase (EC 1.1.1.399). Genes: DKT75_08755 (A0A317CE77)
  (2R)-3-phosphoglycerate + NAD(+) = 3-phosphooxypyruvate + NADH + H(+) [RHEA:12641]
  (R)-2-hydroxyglutarate + NAD(+) = 2-oxoglutarate + NADH + H(+) [RHEA:49612]
Step 2 of 3: phosphoserine transaminase (EC 2.6.1.52). Genes: serC (DKT75_16870, A0A317C6E3), serC (DKT75_02205, A0A317CRQ8)
  O-phospho-L-serine + 2-oxoglutarate = 3-phosphooxypyruvate + L-glutamate [RHEA:14329]
  4-(phosphooxy)-L-threonine + 2-oxoglutarate = (R)-3-hydroxy-2-oxo-4-phosphooxybutanoate + L-glutamate [RHEA:16573]

Pathway: L-serine biosynthesis (amino-acid biosynthesis) in Leucothrix arctica.
